A KEGG organism pathway
Organism: Mucilaginibacter rubeus (Prokaryotes > Bacteria > Bacteroidota > Mucilaginibacter)
Projected from a reference pathway through KEGG orthologs, so not all of it need apply to this organism.

Reactions
- Acetyl-CoA => Acetoacetyl-CoA. 2 Acetyl-CoA <=> CoA + Acetoacetyl-CoA (R00238, EC 2.3.1.9). Catalysed by acetyl-CoA C-acetyltransferase: DEO27_013690.
- 2-Phosphoglycolate => Glycolate. 2-Phosphoglycolate + H2O <=> Glycolate + Orthophosphate (R01334, EC 3.1.3.18). Catalysed by phosphoglycolate phosphatase: DEO27_007320, DEO27_009670.
- Hydrogen peroxide => Oxygen. 2 Hydrogen peroxide <=> Oxygen + 2 H2O (R00009, EC 1.11.1.6). Catalysed by catalase: DEO27_008005, DEO27_022690.
- Glycine => L-Serine. 5,10-Methylenetetrahydrofolate + Glycine + H2O <=> Tetrahydrofolate + L-Serine (R00945, EC 2.1.2.1). Catalysed by glycine hydroxymethyltransferase: DEO27_020315.
- Glycine => Ammonia. Glycine + Tetrahydrofolate + NAD+ <=> 5,10-Methylenetetrahydrofolate + Ammonia + CO2 + NADH + H+ (R01221, EC 1.4.1.27). Catalysed by glycine cleavage system P protein (glycine dehydrogenase): gcvP (DEO27_001040); dihydrolipoyl dehydrogenase: lpdA (DEO27_004100), lpdA (DEO27_023130); glycine cleavage system T protein (aminomethyltransferase): gcvT (DEO27_025900); glycine cleavage system H protein: gcvH (DEO27_026015).
- Acetyl-CoA + Oxaloacetate <=> Citrate. Citrate + CoA <=> Acetyl-CoA + H2O + Oxaloacetate (R00351, EC 2.3.3.1, 2.3.3.5). Catalysed by citrate synthase: DEO27_005525; 2-methylcitrate synthase: prpC (DEO27_015905).
- Citrate <=> cis-Aconitate. Citrate <=> cis-Aconitate + H2O (R01325, EC 4.2.1.3). Catalysed by aconitate hydratase: DEO27_020495.
- cis-Aconitate <=> Isocitrate. Isocitrate <=> cis-Aconitate + H2O (R01900, EC 4.2.1.3). Catalysed by aconitate hydratase: DEO27_020495.
- Oxalate => Formate. Oxalate <=> Formate + CO2 (R00522, EC 4.1.1.2). Catalysed by oxalate decarboxylase: DEO27_030860.
- L-Glutamate => L-Glutamine. ATP + L-Glutamate + Ammonia <=> ADP + Orthophosphate + L-Glutamine (R00253, EC 6.3.1.2). Catalysed by glutamine synthetase: DEO27_004125, DEO27_005025, DEO27_005045.
- Hydroxypyruvate <=> 2-Hydroxy-3-oxopropanoate (R01394, EC 5.3.1.22). Catalysed by hydroxypyruvate isomerase: DEO27_005800, DEO27_013910.
- Acetate => Acetyl-CoA. ATP + Acetate + CoA <=> AMP + Diphosphate + Acetyl-CoA (R00235, EC 6.2.1.1). Catalysed by acetyl-CoA synthetase: acs (DEO27_023435).
- 4-Hydroxy-2-oxoglutarate <=> Pyruvate + Glyoxylate (R00470, EC 4.1.3.42). Catalysed by 2-dehydro-3-deoxyphosphogluconate aldolase / (4S)-4-hydroxy-2-oxoglutarate aldolase: DEO27_010175.
- N-Formylderivatives => Formate. 10-Formyltetrahydrofolate + H2O <=> Formate + Tetrahydrofolate (R00944, EC 3.5.1.10). Catalysed by formyltetrahydrofolate deformylase: purU (DEO27_001235).

The pathway described above: Glyoxylate and dicarboxylate metabolism - Mucilaginibacter rubeus
KEGG pathway mrub00630
Class: Metabolism > Carbohydrate metabolism

Modules complete in this genome
- Glycine cleavage system (M00621)
